One subsystem of AGORA2 Acidaminococcus sp HPA0509, a genome-scale metabolic model of Acidaminococcus sp HPA0509, version 2.01: 28 reactions and 17 genes.

1. glucosamine-1-phosphate N-acetyltransferase, EC 2.3.1.157
   Acetyl-CoA + D-Glucosamine 1-phosphate -> N-Acetyl-D-glucosamine 1-phosphate + CoA + H+  (cytosol)
   Genes: HMPREF1479_RS05625 and HMPREF1479_RS05625

2. Hexadecanoyl(palmitoyl)-glycerol-3-phosphate O-acyltransferase
   Glycerol 3-phosphate + fa6coa,Iso-C16:0 CoA Isohexadecanoyl-CoA <-> 1-hexadecanoyl-sn-glycerol 3-phosphate + CoA  (cytosol)
   Genes: HMPREF1479_RS02270 and HMPREF1479_RS00900

3. phosphoglucosamine mutase, EC 5.4.2.10
   D-Glucosamine 1-phosphate <-> D-Glucosamine 6-phosphate  (cytosol)
   Genes: HMPREF1479_RS03505

4. Stearoyl-glycerol-3-phosphate O-acyltransferase
   Glycerol 3-phosphate + Stearoyl-CoA (n-C18:0CoA) -> 1-octadecanoyl-sn-glycerol 3-phosphate + CoA  (cytosol)
   Genes: HMPREF1479_RS00900 and HMPREF1479_RS02270

5. Tetradecanoyl-CoA(myristoyl)-glycerol-3-phosphate O-acyltransferase
   Glycerol 3-phosphate + Tetradecanoyl-CoA (n-C14:0CoA) <-> 1-tetradecanoyl-sn-glycerol 3-phosphate + CoA  (cytosol)
   Genes: HMPREF1479_RS00900 and HMPREF1479_RS02270

6. DTDP-4-Dehydrorhamnose 3, 5-Epimerase, EC 5.1.3.13
   dTDP-4-dehydro-6-deoxy-alpha-D-glucose(2-) -> dTDP-4-dehydro-6-deoxy-L-mannose(2-)  (cytosol)
   Genes: HMPREF1479_RS02990

7. myristoyl-lipoteichoic acid synthesis (n=24), linked, N-acetylglucosamine substituted, EC 2.7.8.-
   Myristoyllipoteichoic acid (n=24), linked, unsubstituted + 24 UDP-N-acetyl-alpha-D-glucosamine(2-) <-> 24 H+ + Myristoyllipoteichoic acid (n=24), linked, N-acetyl-D-glucosamine + 24 UDP  (cytosol)
   Genes: HMPREF1479_RS00590

8. palmitoyl-lipoteichoic acid synthesis (n=24), linked, N-acetylglucosamine substituted, EC 2.7.8.-
   Palmitoyllipoteichoic acid (n=24), linked, unsubstituted + 24 UDP-N-acetyl-alpha-D-glucosamine(2-) <-> 24 H+ + Palmitoyllipoteichoic acid (n=24), linked, N-acetyl-D-glucosamine + 24 UDP  (cytosol)
   Genes: HMPREF1479_RS00590

9. stearoyl-lipoteichoic acid synthesis (n=24), linked, N-acetylglucosamine substituted, EC 2.7.8.-
   Stearoyllipoteichoic acid (n=24), linked, unsubstituted + 24 UDP-N-acetyl-alpha-D-glucosamine(2-) <-> 24 H+ + Stearoyllipoteichoic acid (n=24), linked, N-acetyl-D-glucosamine + 24 UDP  (cytosol)
   Genes: HMPREF1479_RS00590

10. anteisopentadecanoyl-lipoteichoic acid synthesis (n=24), linked, N-acetylglucosamine substituted, EC 2.7.8.-
   Anteisopentadecanoyllipoteichoic acid (n=24), linked, unsubstituted + 24 UDP-N-acetyl-alpha-D-glucosamine(2-) <-> Anteisopentadecanoyllipoteichoic acid (n=24), linked, N-acetyl-D-glucosamine + 24 H+ + 24 UDP  (cytosol)
   Genes: HMPREF1479_RS00590

11. anteisoheptadecanoyl-lipoteichoic acid synthesis (n=24), linked, N-acetylglucosamine substituted, EC 2.7.8.-
   Anteisoheptadecanoyllipoteichoic acid (n=24), linked, unsubstituted + 24 UDP-N-acetyl-alpha-D-glucosamine(2-) <-> Anteisoheptadecanoyllipoteichoic acid (n=24), linked, N-acetyl-D-glucosamine + 24 H+ + 24 UDP  (cytosol)
   Genes: HMPREF1479_RS00590

12. isotetradecanoyl-lipoteichoic acid synthesis (n=24), linked, N-acetylglucosamine substituted, EC 2.7.8.-
   Isotetradecanoyllipoteichoic acid (n=24), linked, unsubstituted + 24 UDP-N-acetyl-alpha-D-glucosamine(2-) <-> 24 H+ + Isotetradecanoyllipoteichoic acid (n=24), linked, N-acetyl-D-glucosamine + 24 UDP  (cytosol)
   Genes: HMPREF1479_RS00590

13. isopentadecanoyl-lipoteichoic acid synthesis (n=24), linked, N-acetylglucosamine substituted, EC 2.7.8.-
   Isopentadecanoyllipoteichoic acid (n=24), linked, unsubstituted + 24 UDP-N-acetyl-alpha-D-glucosamine(2-) <-> 24 H+ + Isopentadecanoyllipoteichoic acid (n=24), linked, N-acetyl-D-glucosamine + 24 UDP  (cytosol)
   Genes: HMPREF1479_RS00590

14. isohexadecanoyl-lipoteichoic acid synthesis (n=24), linked, N-acetylglucosamine substituted, EC 2.7.8.-
   Isohexadecanoyllipoteichoic acid (n=24), linked, unsubstituted + 24 UDP-N-acetyl-alpha-D-glucosamine(2-) <-> 24 H+ + Isohexadecanoyllipoteichoic acid (n=24), linked, N-acetyl-D-glucosamine + 24 UDP  (cytosol)
   Genes: HMPREF1479_RS00590

15. isoheptadecanoyl-lipoteichoic acid synthesis (n=24), linked, N-acetylglucosamine substituted, EC 2.7.8.-
   Isoheptadecanoyllipoteichoic acid (n=24), linked, unsubstituted + 24 UDP-N-acetyl-alpha-D-glucosamine(2-) <-> 24 H+ + Isoheptadecanoyllipoteichoic acid (n=24), linked, N-acetyl-D-glucosamine + 24 UDP  (cytosol)
   Genes: HMPREF1479_RS00590

16. UDP-N-acetylenolpyruvoylglucosamine reductase, EC 1.1.1.158
   H+ + NADPH + UDP-N-acetyl-3-O-(1-carboxyvinyl)-D-glucosamine -> NADP+ + UDP-N-acetylmuramate  (cytosol)
   Genes: HMPREF1479_RS01590 or HMPREF1479_RS01945

17. UDP-N-acetylmuramoyl-L-alanine synthetase, EC 6.3.2.8
   L-alanine + ATP + UDP-N-acetylmuramate -> ADP + H+ + phosphate + UDP-N-acetylmuramoyl-L-alanine  (cytosol)
   Genes: HMPREF1479_RS01335

18. UDP-N-acetylmuramoyl-L-alanyl-D-glutamate synthetase, EC 6.3.2.9
   ATP + D-Glutamate + UDP-N-acetylmuramoyl-L-alanine -> ADP + H+ + phosphate + UDP-N-acetylmuramoyl-L-alanyl-D-glutamate  (cytosol)
   Genes: HMPREF1479_RS01325

19. UDP-N-acetylmuramoyl-L-alanyl-D-glutamyl-meso-2,6-diaminopimelate synthetase, EC 6.3.2.13
   meso-2,6-Diaminoheptanedioate + ATP + UDP-N-acetylmuramoyl-L-alanyl-D-glutamate -> ADP + H+ + phosphate + UDP-N-acetylmuramoyl-L-alanyl-D-gamma-glutamyl-meso-2,6-diaminopimelate  (cytosol)
   Genes: HMPREF1479_RS01310

20. UDP-N-acetylmuramoyl-L-alanyl-D-glutamyl-meso-2,6-diaminopimeloyl-D-alanyl-D-alanine synthetase, EC 6.3.2.15
   D-Alanyl-D-alanine + ATP + UDP-N-acetylmuramoyl-L-alanyl-D-gamma-glutamyl-meso-2,6-diaminopimelate -> ADP + H+ + phosphate + UDP-N-acetylmuramoyl-L-alanyl-D-glutamyl-meso-2,6-diaminopimeloyl-D-alanyl-D-alanine  (cytosol)

21. phospho-N-acetylmuramoyl-pentapeptide-transferase (meso-2,6-diaminopimelate), EC 2.7.8.13
   Undecaprenyl phosphate + UDP-N-acetylmuramoyl-L-alanyl-D-glutamyl-meso-2,6-diaminopimeloyl-D-alanyl-D-alanine -> Undecaprenyl-diphospho-N-acetylmuramoyl-L-alanyl-D-glutamyl-meso-2,6-diaminopimeloyl-D-alanyl-D-alanine + UMP  (cytosol)
   Genes: HMPREF1479_RS01320

22. UDP-N-acetylglucosamine-N-acetylmuramyl-(pentapeptide)pyrophosphoryl-undecaprenol N-acetylglucosamine transferase, EC 2.4.1.227
   UDP-N-acetyl-alpha-D-glucosamine(2-) + Undecaprenyl-diphospho-N-acetylmuramoyl-L-alanyl-D-glutamyl-meso-2,6-diaminopimeloyl-D-alanyl-D-alanine -> H+ + Undecaprenyl-diphospho-N-acetylmuramoyl-(N-acetylglucosamine)-L-ala-D-glu-meso-2,6-diaminopimeloyl-D-ala-D-ala + UDP  (cytosol)
   Genes: HMPREF1479_RS01330

23. Peptidoglycan subunit synthesis
   Peptidoglycan polymer (n-1 subunits) + H+ + Undecaprenyl-diphospho-N-acetylmuramoyl-(N-acetylglucosamine)-L-ala-D-glu-meso-2,6-diaminopimeloyl-D-ala-D-ala -> Peptidoglycan polymer (n subunits) + CO2 + Undecaprenyl diphosphate  (cytosol)
   Genes: HMPREF1479_RS10485 or HMPREF1479_RS03450

24. undecaprenyl-diphosphatase, EC 3.6.1.27
   H2O + Undecaprenyl diphosphate -> H+ + phosphate + Undecaprenyl phosphate  (cytosol)
   Genes: HMPREF1479_RS08570

25. UDP-N-acetylglucosamine:undecaprenylphosphate N-acetylglucosamine -1-phosphate transferase, EC 2.7.8.33
   UDP-N-acetyl-alpha-D-glucosamine(2-) + Undecaprenyl phosphate -> UMP + Undecaprenyl diphospho N-acetyl-glucosamine  (cytosol)
   Genes: HMPREF1479_RS00590

26. phospho-N-acetylmuramoyl-pentapeptide-transferase (gamma-glutamate), EC 2.7.8.13
   UDP-N-acetylmuramoyl-L-alanyl-gamma-D-glutamyl-L-lysyl-D-alanyl-D-alanine + Undecaprenyl phosphate -> Undecaprenyl-diphospho-N-acetylmuramoyl-L-alanyl-gamma-D-glutamyl-L-lysyl-D-alanyl-D-alanine + UMP  (cytosol)
   Genes: HMPREF1479_RS01320

27. UDP-N-acetylglucosamine-N-acetylmuramyl-(pentapeptide)pyrophosphoryl-undecaprenol N-acetylglucosamine transferase, EC 2.4.1.227
   Undecaprenyl-diphospho-N-acetylmuramoyl-L-alanyl-gamma-D-glutamyl-L-lysyl-D-alanyl-D-alanine + UDP-N-acetyl-alpha-D-glucosamine(2-) -> H+ + Undecaprenyl-diphospho-N-acetylmuramoyl-(N-acetylglucosamine)-L-alanyl-gamma-D-glutamyl-L-lysyl-D-alanyl-D-alanine + UDP  (cytosol)
   Genes: HMPREF1479_RS01330

28. Undecaprenyl diphosphate synthase, EC 2.5.1.31
   Farnesyl diphosphate + 8 Isopentenyl diphosphate -> 8 Diphosphate + Undecaprenyl diphosphate  (cytosol)
   Genes: HMPREF1479_RS00980

Subsystem: Cell wall biosynthesis